Pyruvate fermentation in Heliophilum fasciatum

Class: Fermentation. Proteins placed by automatic annotation (unreviewed entries).

Sub-pathway: formate from pyruvate
Step 1 of 1: formate C-acetyltransferase (EC 2.3.1.54). Genes: EDD73_10253 (A0A4R2RYM5)
  formate + acetyl-CoA = pyruvate + CoA [RHEA:11844]
